Fatty acid beta-oxidation in Glycomyces paridis

Class: Lipid metabolism. Proteins placed by automatic annotation (unreviewed entries).

Member: 3-hydroxyacyl-CoA dehydrogenase (EC 1.1.1.35). Genes: E9998_20245 (A0A4V4HN44)
  a (3S)-3-hydroxyacyl-CoA + NAD(+) = a 3-oxoacyl-CoA + NADH + H(+) [RHEA:22432]
